A KEGG organism pathway
Organism: Buteo buteo (common buzzard) (Eukaryotes > Animals > Birds > Accipitriformes)
Projected from a reference pathway through KEGG orthologs, so not all of it need apply to this organism.
Only part of this genome's gene assignments is listed here.

Reactions:
- 1-Methylxanthine => 1-Methyluric acid. 1-Methylxanthine + H2O + Oxygen <=> 1-Methyluric acid + Hydrogen peroxide (R07942, EC 1.17.3.2). Catalysed by xanthine dehydrogenase/oxidase: XDH (142037862).
- 1,3,7-Trimethyluric acid => 3,6,8-Trimethylallantoin. 1,3,7-Trimethyluric acid + Oxygen + 2 H2O <=> 3,6,8-Trimethylallantoin + CO2 + Hydrogen peroxide (R07981, EC 1.7.3.3). Catalysed by urate oxidase: 142036101.
- 1,7-Dimethylxanthine => 1,7-Dimethyluric acid. 1,7-Dimethylxanthine + Oxygen + H2O <=> 1,7-Dimethyluric acid + Hydrogen peroxide (R07977, EC 1.17.3.2). Catalysed by xanthine dehydrogenase/oxidase: XDH.
- Theobromine => 3,7-Dimethyluric acid. Theobromine + H2O + Oxygen <=> 3,7-Dimethyluric acid + Hydrogen peroxide (R07978, EC 1.17.3.2). Catalysed by xanthine dehydrogenase/oxidase: XDH.
- 7-Methylxanthine => 7-Methyluric acid. 7-Methylxanthine + Oxygen + H2O <=> 7-Methyluric acid + Hydrogen peroxide (R07979, EC 1.17.3.2). Catalysed by xanthine dehydrogenase/oxidase: XDH.

The pathway described above: Caffeine metabolism - Buteo buteo (common buzzard)
KEGG pathway bbut00232
Class: Metabolism > Biosynthesis of other secondary metabolites
